DTTP biosynthesis in Microcella alkalica

Class: Pyrimidine metabolism. Proteins placed by automatic annotation (unreviewed entries).

Member: thymidylate synthase (FAD) (EC 2.1.1.148). Genes: thyX (FHX53_001212, A0A839E7Z4)
  dUMP + (6R)-5,10-methylene-5,6,7,8-tetrahydrofolate + NADPH + H(+) = dTMP + (6S)-5,6,7,8-tetrahydrofolate + NADP(+) [RHEA:29043]
